Fatty acid beta-oxidation in Sphingomonas melonis

Class: Lipid metabolism. Proteins placed by automatic annotation (unreviewed entries).

Member: 3-hydroxyacyl-CoA dehydrogenase (EC 1.1.1.35). Genes: HD841_001690 (A0A7Y9FMA8), HD841_002099 (A0A7Y9K2T2)
  a (3S)-3-hydroxyacyl-CoA + NAD(+) = a 3-oxoacyl-CoA + NADH + H(+) [RHEA:22432]
Other members. Genes: HD841_001275 (A0A7Y9FNR0)
